Tetrahydrofolate interconversion in Scytalopus superciliaris

Class: One-carbon metabolism. Proteins placed by automatic annotation (unreviewed entries).

Member: glycine hydroxymethyltransferase (EC 2.1.2.1). Genes: Shmt1 (SCYSUP_R08061, A0A7L1YVH5)
  (6R)-5,10-methylene-5,6,7,8-tetrahydrofolate + glycine + H2O = (6S)-5,6,7,8-tetrahydrofolate + L-serine [RHEA:15481]
Member: methylenetetrahydrofolate reductase (NADPH) (EC 1.5.1.53); methylenetetrahydrofolate reductase [NAD(P)H] (EC 1.5.1.20). Genes: Mthfr (SCYSUP_R03807, A0A7L1YXL3)
  (6S)-5-methyl-5,6,7,8-tetrahydrofolate + NADP(+) = (6R)-5,10-methylene-5,6,7,8-tetrahydrofolate + NADPH + H(+) [RHEA:19817]
Member: methenyltetrahydrofolate cyclohydrolase (EC 3.5.4.9); formate--tetrahydrofolate ligase (EC 6.3.4.3). Genes: Mthfd1 (SCYSUP_R01903, A0A7L1YF99)
  (6R)-5,10-methenyltetrahydrofolate + H2O = (6R)-10-formyltetrahydrofolate + H(+) [RHEA:23700]
  (6S)-5,6,7,8-tetrahydrofolate + formate + ATP = (6R)-10-formyltetrahydrofolate + ADP + phosphate [RHEA:20221]
Other members. Genes: Shmt2 (SCYSUP_R08271, A0A7L1Y5E0), Mthfd1l (SCYSUP_R05302, A0A7L1Y6Q2)
